Pathway: Exopolysaccharide biosynthesis - Bombella sp. ESL0368
KEGG pathway bob00543
Organism: Bombella sp. ESL0368 (Prokaryotes > Bacteria > Alphaproteobacteria > Bombella)
Projected from a reference pathway through KEGG orthologs, so not all of it need apply to this organism.
Class: Metabolism > Glycan biosynthesis and metabolism

[Genes]
- cysE (GN304_06910): serine O-acetyltransferase [K00640; EC 2.3.1.30]
